EMBL GEMs Bifidobacterium bohemicum DSM 22767: Oxidative Phosphorylation
Organism: Bifidobacterium bohemicum DSM 22767
10 reactions and 8 genes.
The model file names no subsystems; reactions are grouped by the subsystem or pathway that their identifiers have in BiGG, VMH, KEGG or MetaCyc, so a group may be only a fragment of its pathway.

reaction | equation | compartment | EC | gene rule | PMID
Calcium transport via ABC system | ATP [cytosol] + H2O [cytosol] + Calcium [extracellular space] → ADP [cytosol] + Calcium [cytosol] + H+ [cytosol] + Phosphate [cytosol] | several | 3.6.3.8 | WP_081930324.1 | -
L-Lactate dehydrogenase (ubiquinone) | L-Lactate + Ubiquinone-8 → Pyruvate + Ubiquinol-8 | cytosol | 1.1.2.3 | WP_033522473.1 and WP_081930415.1 and WP_081930438.1 | -
Pyruvate oxidase | H2O + Pyruvate + Ubiquinone-8 → Acetate + CO2 + Ubiquinol-8 | cytosol | - | WP_044098252.1 | -
Thioredoxin reductase (NADPH) | H+ + NADPH + Oxidized thioredoxin → NADP+ + Reduced thioredoxin | cytosol | 1.8.1.9 | WP_033521908.1 or WP_033522302.1 or WP_081930426.1 | -
Trithionate Reductase | Ubiquinol-8 [cytosol] + Trithionate [extracellular space] → 4 H+ [cytosol] + Ubiquinone-8 [cytosol] + Sulfite [extracellular space] + Thiosulfate [extracellular space] | several | - | - | -
Cytochrome b6/f complex periplasm | 2 H+ [cytosol] + 2 Plastocyanin(Cu2+) [periplasm] + Plastoquinol [periplasm] → 4 H+ [periplasm] + 2 Plastocyanin(Cu+) [periplasm] + Plastoquinone [periplasm] | several | - | - | -
Cytochrome c oxidase, synechocystis (2 protons periplasm) | 4 H+ [cytosol] + 0.5 O2 [periplasm] + 2 Plastocyanin(Cu+) [periplasm] → 2 H+ [periplasm] + H2O [periplasm] + 2 Plastocyanin(Cu2+) [periplasm] | several | - | - | -
NAD(P)H dehydrogenase (plastoquinone-8 & 3 protons) (periplasm) | 4 H+ [cytosol] + NADPH [cytosol] + Plastoquinone [periplasm] → NADP+ [cytosol] + 3 H+ [periplasm] + Plastoquinol [periplasm] | several | - | - | -
Cytochrome oxidase bd (menaquinol-8: 2 protons) (periplasm) | 2 H+ [cytosol] + Menaquinol 8 [cytosol] + 0.5 O2 [cytosol] → H2O [cytosol] + Menaquinone 8 [cytosol] + 2 H+ [periplasm] | several | - | - | -
L-Lactate dehydrogenase (menaquinone) | L-Lactate + Menaquinone 8 → Menaquinol 8 + Pyruvate | cytosol | 1.1.2.3 | WP_033522473.1 and WP_081930415.1 and WP_081930438.1 | -

Genes: WP_081930324.1, WP_033522473.1, WP_081930415.1, WP_081930438.1, WP_044098252.1, WP_033521908.1, WP_033522302.1, WP_081930426.1